One subsystem of 16bestgem Fucus serratus MALE, a genome-scale metabolic model of Fucus serratus: 4 reactions and 15 genes.

- D-glucopyranose 6-phosphate + NADP+ -> 6-phospho D-glucono-1,5-lactone + NADPH + H+ in the cytosol. D-Glucose-6-phosphate:NADP+ 1-oxoreductase, encoded by (F_serratus_M_contig7_18145_1) or (F_serratus_M_contig258_8303_1) or (F_serratus_M_contig130_2252_1) or (F_serratus_M_contig293_9485_1).
- D-threo-isocitrate + NADP+ <-> 2-oxoglutarate + CO2 + NADPH in the cytosol. IDH (ambiguous), encoded by (F_serratus_M_contig882_20192_1 and F_serratus_M_contig1061_614_1) or (F_serratus_M_contig882_20192_1).
- NAD+ + ATP -> H+ + NADP+ + ADP in the cytosol. ATP:NAD+ 2'-phosphotransferase, encoded by (F_serratus_M_contig1435_3113_1) or (F_serratus_M_contig409_12632_1) or (F_serratus_M_contig90_20394_1) or (F_serratus_M_contig805_19456_1 and F_serratus_M_contig4078_12608_1) or (F_serratus_M_contig111_1048_1) or (F_serratus_M_contig2485_7921_1) or (F_serratus_M_contig833_19721_1) or (F_serratus_M_contig1010_211_1).
- NADH + ATP -> H+ + NADPH + ADP in the cytosol. NADH kinase, encoded by (F_serratus_M_contig1435_3113_1) or (F_serratus_M_contig805_19456_1 and F_serratus_M_contig4078_12608_1).

Subsystem: NAD/NADP-NADH/NADPH cytosolic interconversion (yeast)